Tetrahydrofolylpolyglutamate biosynthesis in Smittium angustum

Class: Cofactor biosynthesis. Proteins placed by automatic annotation (unreviewed entries).

Member: tetrahydrofolate synthase (EC 6.3.2.17). Genes: BB558_004601 (A0A2U1J316)
  (6S)-5,6,7,8-tetrahydrofolyl-(gamma-L-Glu)(n) + L-glutamate + ATP = (6S)-5,6,7,8-tetrahydrofolyl-(gamma-L-Glu)(n+1) + ADP + phosphate + H(+) [RHEA:10580]
Other members. Genes: BB558_005761 (A0A2U1IVZ3), BB558_002302 (A0A2U1J984)
